Organism: Novacetimonas hansenii C110, genome GCF_014843995.1 (Alphaproteobacteria); 6 of 8 orthologous groups of one pathway present.

- Zwf, Glucose-6-phosphate dehydrogenase (COG0364; EC 1.1.1.49): IFJ82_RS00195 (WP_141312647.1, 511 aa), IFJ82_RS06520 (WP_003620541.1, 492 aa), IFJ82_RS15215 (WP_003617301.1, 510 aa)
- Pgl, 6-phosphogluconolactonase (COG0363; EC 3.1.1.31): IFJ82_RS10300 (WP_062809956.1, 263 aa), IFJ82_RS15200 (WP_062808502.1, 245 aa)
- Rpe, Ribulose-5-phosphate 3-epimerase (COG0036; EC 5.1.3.1): IFJ82_RS13575 (WP_192264921.1, 226 aa)
- RpiA, Ribose 5-phosphate isomerase A (COG0120; EC 5.3.1.6): IFJ82_RS15195 (WP_003617308.1, 234 aa)
- TktA, Transketolase (COG0021; EC 2.2.1.1): IFJ82_RS13180 (WP_192264866.1, 664 aa), IFJ82_RS15230 (WP_040510373.1, 705 aa)
- TalB, Transaldolase (COG0176; EC 2.2.1.2): IFJ82_RS15225 (WP_003617298.1, 955 aa)
Not found in this genome: Gnd (COG0362), RpiB (COG0698)

Pathway or system: Pentose phosphate pathway.
